L-proline biosynthesis in Clonorchis sinensis

Class: Amino-acid biosynthesis. Proteins placed by automatic annotation (unreviewed entries).

Sub-pathway: L-glutamate 5-semialdehyde from L-glutamate
Step 2 of 2: glutamate-5-semialdehyde dehydrogenase (EC 1.2.1.41); glutamate 5-kinase (EC 2.7.2.11). Genes: CLF_101495 (H2KP84), CSKR_108223 (A0A419PW15)
  L-glutamate 5-semialdehyde + phosphate + NADP(+) = L-glutamyl 5-phosphate + NADPH + H(+) [RHEA:19541]
  L-glutamate + ATP = L-glutamyl 5-phosphate + ADP [RHEA:14877]

Sub-pathway: L-glutamate 5-semialdehyde from L-ornithine
Step 1 of 1: ornithine aminotransferase (EC 2.6.1.13). Genes: CLF_109954 (H2KUR4)
  a 2-oxocarboxylate + L-ornithine = L-glutamate 5-semialdehyde + an L-alpha-amino acid [RHEA:13877]

Sub-pathway: L-proline from L-glutamate 5-semialdehyde
Step 1 of 1: pyrroline-5-carboxylate reductase (EC 1.5.1.2). Genes: CLF_107440 (G7YQL0)
  L-proline + NADP(+) = (S)-1-pyrroline-5-carboxylate + NADPH + 2 H(+) [RHEA:14109]

Not placed at a step:
Other members. Genes: CSKR_107313 (A0A8T1M8V4)
